Vancomycin resistance - Pampinifervens diazotrophicum
KEGG pathway pdiz01502
Organism: Pampinifervens diazotrophicum (Prokaryotes > Bacteria > Aquificota > Pampinifervens)
Genes are placed on KEGG's reference pathway by orthology. The organism may not use every step.
Only part of this genome's gene assignments is listed here.
Class: Human Diseases > Drug resistance: antimicrobial

## Genes
* mraY (IAE16_09440): phospho-N-acetylmuramoyl-pentapeptide-transferase [K01000; EC 2.7.8.13]
* alr (IAE16_01360): alanine racemase [K01775; EC 5.1.1.1]
* murG (IAE16_06340): UDP-N-acetylglucosamine--N-acetylmuramyl-(pentapeptide) pyrophosphoryl-undecaprenol N-acetylglucosamine transferase [K02563; EC 2.4.1.227]
